vitamin E biosynthesis (tocopherols) in Saccharina latissima
Subsystem of 16bestgem Saccharina latissima FEMALE, a genome-scale metabolic model of Saccharina latissima. It holds 5 reactions and 13 genes.

- 3-(4-hydroxyphenyl)pyruvate + dioxygen => CO2 + homogentisate in the cytosol. 4-Hydroxyphenylpyruvate:oxygen oxidoreductase, encoded by (S_latissima_F_contig1963_5756_1 and S_latissima_F_contig808_15930_1 and S_latissima_F_contig808_15929_1) or (S_latissima_F_contig1866_5326_1) or (S_latissima_F_contig808_15930_1 and S_latissima_F_contig1963_5754_1 and S_latissima_F_contig808_15929_1 and S_latissima_F_contig1963_5755_1 and S_latissima_F_contig1963_5756_1 and S_latissima_F_contig808_15928_1 and S_latissima_F_contig2262_6990_1) or (S_latissima_F_contig1963_5755_1 and S_latissima_F_contig1963_5754_1 and S_latissima_F_contig808_15928_1) or (S_latissima_F_contig2262_6990_1) or (S_latissima_F_contig955_17282_1).
- phytyl diphosphate + homogentisate + H+ => 2-methyl-6-phytyl-1,4-benzoquinol + CO2 + diphosphate in the cytosol. rxn07331, encoded by (S_latissima_F_contig1189_1469_1) or (S_latissima_F_contig1189_1469_1 and S_latissima_F_contig1189_1470_1) or (S_latissima_F_contig1189_1470_1).
- S-adenosyl-L-methionine + 2-methyl-6-phytyl-1,4-benzoquinol => H+ + 2,3-dimethyl-6-phytyl-1,4-benzoquinol + S-adenosyl-L-homocysteine in the cytosol. rxn07332, encoded by (S_latissima_F_contig239_7486_1) or (S_latissima_F_contig1432_3141_1).
- S-adenosyl-L-methionine + δ-tocopherol => S-adenosyl-L-homocysteine + β-tocopherol + H+ in the cytosol. rxn07335, encoded by (S_latissima_F_contig239_7486_1) or (S_latissima_F_contig1432_3141_1).
- S-adenosyl-L-methionine + γ-tocopherol => S-adenosyl-L-homocysteine + α-tocopherol + H+ in the cytosol. S-adenosyl-L-methionine:gamma-tocopherol 5-O-methyltransferase, encoded by (S_latissima_F_contig1432_3141_1) or (S_latissima_F_contig239_7486_1).

Genes: S_latissima_F_contig1963_5756_1, S_latissima_F_contig808_15930_1, S_latissima_F_contig808_15929_1, S_latissima_F_contig1866_5326_1, S_latissima_F_contig1963_5754_1, S_latissima_F_contig1963_5755_1, S_latissima_F_contig808_15928_1, S_latissima_F_contig2262_6990_1, S_latissima_F_contig955_17282_1, S_latissima_F_contig1189_1469_1, S_latissima_F_contig1189_1470_1, S_latissima_F_contig239_7486_1, S_latissima_F_contig1432_3141_1